A KEGG organism pathway
Organism: Papilio machaon (common yellow swallowtail) (Eukaryotes > Animals > Insects > Lepidoptera)
Genes are placed on KEGG's reference pathway by orthology. The organism may not use every step.

Reaction sequence 1:
1. D-Galactose <=> alpha-D-Galactose (R10619, EC 5.1.3.3). Catalysed by aldose 1-epimerase: 106715872, 106719341.
2. alpha-D-Galactose => alpha-D-Galactose 1-phosphate. ATP + alpha-D-Galactose <=> ADP + alpha-D-Galactose 1-phosphate (R01092, EC 2.7.1.6). Catalysed by galactokinase: 106718118, 106720434.
3. alpha-D-Galactose 1-phosphate + UDP-glucose <=> UDP-alpha-D-galactose + D-Glucose 1-phosphate. UDP-glucose + alpha-D-Galactose 1-phosphate <=> D-Glucose 1-phosphate + UDP-alpha-D-galactose (R00955, EC 2.7.7.12). Catalysed by UDPglucose--hexose-1-phosphate uridylyltransferase: Galt (106711937).
4. UDP-alpha-D-galactose <=> UDP-glucose. UDP-glucose <=> UDP-alpha-D-galactose (R00291, EC 5.1.3.2). Catalysed by UDP-glucose 4-epimerase: 106713598, Gale (106718687).

Further reactions:
D-Galactose <=> Galactitol. D-Galactose + NADH + H+ <=> Galactitol + NAD+ (R01093, EC 1.1.1.21). Catalysed by aldehyde reductase: 106709371.
D-Tagatose 6-phosphate <=> D-Tagatose 1,6-bisphosphate. D-Tagatose 6-phosphate + ATP <=> D-Tagatose 1,6-bisphosphate + ADP (R03236, EC 2.7.1.11). Catalysed by 6-phosphofructokinase 1: 106708270, Pfk (106709078).
D-Tagatose 6-phosphate <=> D-Tagatose 1,6-bisphosphate. CTP + D-Tagatose 6-phosphate <=> CDP + D-Tagatose 1,6-bisphosphate (R03237, EC 2.7.1.11). Catalysed by 6-phosphofructokinase 1: 106708270, Pfk.
D-Tagatose 6-phosphate <=> D-Tagatose 1,6-bisphosphate. UTP + D-Tagatose 6-phosphate <=> UDP + D-Tagatose 1,6-bisphosphate (R03238, EC 2.7.1.11). Catalysed by 6-phosphofructokinase 1: 106708270, Pfk.
D-Tagatose 6-phosphate <=> D-Tagatose 1,6-bisphosphate. ITP + D-Tagatose 6-phosphate <=> IDP + D-Tagatose 1,6-bisphosphate (R03239, EC 2.7.1.11). Catalysed by 6-phosphofructokinase 1: 106708270, Pfk.
D-Galactose <=> Galactitol. D-Galactose + NADPH + H+ <=> Galactitol + NADP+ (R01095, EC 1.1.1.21). Catalysed by aldehyde reductase: 106709371.
alpha-D-Glucose <=> alpha-D-Glucose 6-phosphate. ATP + alpha-D-Glucose <=> ADP + alpha-D-Glucose 6-phosphate (R01786, EC 2.7.1.1). Catalysed by hexokinase: 106707728, Hex-A (106714116).
alpha-D-Glucose 6-phosphate <=> alpha-D-Glucose. alpha-D-Glucose 6-phosphate + H2O <=> alpha-D-Glucose + Orthophosphate (R01788, EC 3.1.3.9). Catalysed by glucose-6-phosphatase: G6P (106715232).
Sucrose => D-Glucose + D-Fructose. Sucrose + H2O <=> D-Fructose + D-Glucose (R00801, EC 3.2.1.20). Catalysed by alpha-glucosidase: 106712807, 106718836, 106718837, 106718838, 106718840; lysosomal alpha-glucosidase: 106718904.
D-Glucose 1-phosphate <=> UDP-glucose. UTP + D-Glucose 1-phosphate <=> Diphosphate + UDP-glucose (R00289, EC 2.7.7.9). Catalysed by UTP--glucose-1-phosphate uridylyltransferase: UGP (106710402).
D-Glucose 1-phosphate <=> alpha-D-Glucose 6-phosphate (R00959, EC 5.4.2.2). Catalysed by phosphoglucomutase: Pgm1 (106713149); phosphoglucomutase / phosphopentomutase: Pgm2a (106719540).

Name of this pathway: Galactose metabolism - Papilio machaon (common yellow swallowtail)
KEGG pathway pmac00052
Class: Metabolism > Carbohydrate metabolism

Modules complete in this genome:
Galactose degradation, Leloir pathway, galactose => alpha-D-glucose-1P (M00632)
UDP-Gal biosynthesis, Gal => UDP-Gal (M00554)
